Organism: Actinidia chinensis
Source: MapMan bin assignment (PLAZA 5.0)

Genes assigned to this bin (3):
- Actinidia01229
- Actinidia14726
- Actinidia39096

MapMan bin: Protein biosynthesis > translation initiation > mRNA loading > mRNA unwinding factor (eIF4A)
Identifier: 17.4.2.1
Parent bin: Protein biosynthesis > translation initiation > mRNA loading
